Transport, Inner Membrane in Thermus islandicus DSM 21543
Subsystem of EMBL GEMs Thermus islandicus DSM 21543, a genome-scale metabolic model of Thermus islandicus DSM 21543. It holds 67 reactions and 32 genes.
The model file names no subsystems; reactions are grouped by the subsystem or pathway that their identifiers have in BiGG, VMH, KEGG or MetaCyc, so a group may be only a fragment of its pathway.

1. 1,2 diacylglycerol transport via flipping (periplasm to cytoplasm, n-C18:0) (12DGR180tipp)
   1,2-Diacyl-sn-glycerol (dioctadecanoyl, n-C18:0) [periplasm] → 1,2-Diacyl-sn-glycerol (dioctadecanoyl, n-C18:0) [cytosol]

2. 2-Acyl-sn-glycero-3-phosphoethanolamine (n-C12:0) transporter via facilitated diffusion (periplasm) (2AGPE120tipp)
   2-Acyl-sn-glycero-3-phosphoethanolamine (n-C12:0) [periplasm] → 2-Acyl-sn-glycero-3-phosphoethanolamine (n-C12:0) [cytosol]

3. 2-Acyl-sn-glycero-3-phosphoethanolamine (n-C14:0) transporter via facilitated diffusion (periplasm) (2AGPE140tipp)
   2-Acyl-sn-glycero-3-phosphoethanolamine (n-C14:0) [periplasm] → 2-Acyl-sn-glycero-3-phosphoethanolamine (n-C14:0) [cytosol]

4. 2-Acyl-sn-glycero-3-phosphoethanolamine (n-C14:1) transporter via facilitated diffusion (periplasm) (2AGPE141tipp)
   2-Acyl-sn-glycero-3-phosphoethanolamine (n-C14:1) [periplasm] → 2-Acyl-sn-glycero-3-phosphoethanolamine (n-C14:1) [cytosol]

5. 2-Acyl-sn-glycero-3-phosphoethanolamine (n-C16:0) transporter via facilitated diffusion (periplasm) (2AGPE160tipp)
   2-Acyl-sn-glycero-3-phosphoethanolamine (n-C16:0) [periplasm] → 2-Acyl-sn-glycero-3-phosphoethanolamine (n-C16:0) [cytosol]

6. 2-Acyl-sn-glycero-3-phosphoethanolamine (n-C16:1) transporter via facilitated diffusion (periplasm) (2AGPE161tipp)
   2-Acyl-sn-glycero-3-phosphoethanolamine (n-C16:1) [periplasm] → 2-Acyl-sn-glycero-3-phosphoethanolamine (n-C16:1) [cytosol]

7. 2-Acyl-sn-glycero-3-phosphoethanolamine (n-C18:0) transporter via facilitated diffusion (periplasm) (2AGPE180tipp)
   2-Acyl-sn-glycero-3-phosphoethanolamine (n-C18:0) [periplasm] → 2-Acyl-sn-glycero-3-phosphoethanolamine (n-C18:0) [cytosol]

8. 2-Acyl-sn-glycero-3-phosphoethanolamine (n-C18:1) transporter via facilitated diffusion (periplasm) (2AGPE181tipp)
   2-Acyl-sn-glycero-3-phosphoethanolamine (n-C18:1) [periplasm] → 2-Acyl-sn-glycero-3-phosphoethanolamine (n-C18:1) [cytosol]

9. 2-Acyl-sn-glycero-3-phosphoglycerol (n-C18:0) transporter via facilitated diffusion (periplasm) (2AGPG180tipp)
   2-Acyl-sn-glycero-3-phosphoglycerol (n-C18:0) [periplasm] → 2-Acyl-sn-glycero-3-phosphoglycerol (n-C18:0) [cytosol]

10. 2DHGLCNkt tpp (2DHGLCNkt_tpp)
   H+ [periplasm] + 2-Dehydro-D-gluconate [periplasm] → H+ [cytosol] + 2-Dehydro-D-gluconate [cytosol]

11. 3,4DHBZ1t LPAREN pp RPAREN (3_4DHBZ1t_pp)
   H+ [periplasm] + 3,4-Dihydroxybenzoate [periplasm] ⇌ H+ [cytosol] + 3,4-Dihydroxybenzoate [cytosol]
   Genes: WP_022797736.1

12. 4 hydroxyphenylacetate transport in via proton symport periplasm (4HOXPACt2pp)
   H+ [periplasm] + 4-Hydroxyphenylacetate [periplasm] → H+ [cytosol] + 4-Hydroxyphenylacetate [cytosol]
   Genes: WP_028490631.1

13. Na+/Acetate symport (periplasm) (ACt4pp)
   Acetate [periplasm] + Sodium [periplasm] ⇌ Acetate [cytosol] + Sodium [cytosol]
   Genes: WP_022798210.1

14. D-alanyl-D-alanine (DalaDala) transport via ABC system (periplasm) (ALAALAabcpp)
   ATP [cytosol] + H2O [cytosol] + D-Alanyl-D-alanine [periplasm] → ADP [cytosol] + D-Alanyl-D-alanine [cytosol] + H+ [cytosol] + Phosphate [cytosol]

15. L-aspartate transport via ABC system (periplasm) (ASPabcpp), EC 3.6.3.21
   ATP [cytosol] + H2O [cytosol] + L-Aspartate [periplasm] → ADP [cytosol] + L-Aspartate [cytosol] + H+ [cytosol] + Phosphate [cytosol]
   Genes: WP_022797615.1 and WP_022797616.1 and WP_022797617.1 and WP_022797909.1

16. Catechol transport via diffusion   periplasm (CATECHOLtpp)
   Catechol [periplasm] ⇌ Catechol [cytosol]

17. CO2 transporter via diffusion (periplasm) (CO2tpp)
   CO2 [periplasm] ⇌ CO2 [cytosol]
   Genes: none (spontaneous)

18. L-cysteine export via facilitated transport (CYStpp)
   L-Cysteine [cytosol] → L-Cysteine [periplasm]
   Genes: WP_022798895.1

19. D-arabinose transport via proton antiport (periplasm) (DARBt3ipp)
   H+ [periplasm] + D Arabinose [cytosol] → H+ [cytosol] + D Arabinose [periplasm]
   Genes: WP_022799489.1

20. Iron (II) transport via ABC system (GTP) (periplasm) (FE2Gabcpp)
   GTP [cytosol] + H2O [cytosol] + Fe2+ [periplasm] → Fe2+ [cytosol] + GDP [cytosol] + H+ [cytosol] + Phosphate [cytosol]
   Genes: WP_022797327.1

21. Iron (III) transport via ABC system (GTP) (periplasm) (FE3Gabcpp)
   GTP [cytosol] + H2O [cytosol] + Fe3+ [periplasm] → Fe3+ [cytosol] + GDP [cytosol] + H+ [cytosol] + Phosphate [cytosol]
   Genes: WP_022797327.1

22. Enterochelin transport (secretion) (FEENTERtpp)
   Enterochelin [cytosol] + H+ [periplasm] → H+ [cytosol] + Enterochelin [periplasm]
   Genes: WP_022799005.1

23. Sn-glycerol-3-phosphoethanolamine transport via ABC system (periplasm) (G3PEabcpp)
   ATP [cytosol] + H2O [cytosol] + Sn-Glycero-3-phosphoethanolamine [periplasm] → ADP [cytosol] + Sn-Glycero-3-phosphoethanolamine [cytosol] + H+ [cytosol] + Phosphate [cytosol]

24. D-glucose transport via ABC system (periplasm) (GLCabcpp), EC 3.6.3.17
   ATP [cytosol] + H2O [cytosol] + D-Glucose [periplasm] → ADP [cytosol] + D-Glucose [cytosol] + H+ [cytosol] + Phosphate [cytosol]
   Genes: WP_022798140.1 and WP_022798291.1 and WP_022798292.1 and WP_022798293.1

25. L-glutamate transport via ABC system (periplasm) (GLUabcpp), EC 3.6.3.21
   ATP [cytosol] + H2O [cytosol] + L-Glutamate [periplasm] → ADP [cytosol] + L-Glutamate [cytosol] + H+ [cytosol] + Phosphate [cytosol]
   Genes: WP_022797615.1 and WP_022797616.1 and WP_022797617.1 and WP_022797909.1

26. Glycerol-3-phosphate : phosphate antiporter (periplasm) (GLYC3Pt6pp)
   Phosphate [cytosol] + Glycerol 3-phosphate [periplasm] → Glycerol 3-phosphate [cytosol] + Phosphate [periplasm]

27. Glycolate transport via proton symport, reversible (periplasm) (GLYCLTt2rpp)
   Glycolate [periplasm] + H+ [periplasm] ⇌ Glycolate [cytosol] + H+ [cytosol]

28. Glycolate transport via sodium symport (periplasm) (GLYCLTt4pp)
   Glycolate [periplasm] + Sodium [periplasm] → Glycolate [cytosol] + Sodium [cytosol]
   Genes: WP_022798210.1

29. Glycerol transport via channel (periplasm) (GLYCtpp)
   Glycerol [cytosol] ⇌ Glycerol [periplasm]
   Genes: none (spontaneous)

30. H2O transport via diffusion (periplasm) (H2Otpp)
   H2O [periplasm] ⇌ H2O [cytosol]
   Genes: none (spontaneous)

31. L-isoleucine transport via ABC system (periplasm) (ILEabcpp)
   ATP [cytosol] + H2O [cytosol] + L-Isoleucine [periplasm] → ADP [cytosol] + H+ [cytosol] + L-Isoleucine [cytosol] + Phosphate [cytosol]
   Genes: (WP_022797615.1 and WP_022797616.1 and WP_022797617.1 and WP_022797909.1) or (WP_022798731.1 and WP_022798825.1 and WP_022798985.1 and WP_022798986.1 and WP_022799529.1)

32. L-leucine transport via ABC system (periplasm) (LEUabcpp)
   ATP [cytosol] + H2O [cytosol] + L-Leucine [periplasm] → ADP [cytosol] + H+ [cytosol] + L-Leucine [cytosol] + Phosphate [cytosol]
   Genes: (WP_022797615.1 and WP_022797616.1 and WP_022797617.1 and WP_022797909.1) or (WP_022798986.1 and WP_022798987.1 and WP_022798988.1 and WP_022799531.1) or (WP_022798731.1 and WP_022798825.1 and WP_022798985.1 and WP_022798986.1 and WP_022799529.1)

33. Manganese (Mn+2) transport in via proton symport (periplasm) (MNt2pp)
   H+ [periplasm] + Mn2+ [periplasm] → H+ [cytosol] + Mn2+ [cytosol]
   Genes: WP_022797578.1

34. Methanesulfonate transport via ABC system (periplasm) (MSO3abcpp)
   ATP [cytosol] + H2O [cytosol] + Methanesulfonate [periplasm] → ADP [cytosol] + H+ [cytosol] + Methanesulfonate [cytosol] + Phosphate [cytosol]
   Genes: WP_022797476.1 and WP_022797638.1 and WP_022798664.1

35. Phosphatidate transport via ABC system (n-C12:0, periplasm) (PA120abcpp)
   ATP [cytosol] + H2O [cytosol] + 1,2-didodecanoyl-sn-glycerol 3-phosphate [cytosol] → ADP [cytosol] + H+ [cytosol] + Phosphate [cytosol] + 1,2-didodecanoyl-sn-glycerol 3-phosphate [periplasm]
   Genes: WP_022798978.1 or WP_028490755.1

36. Phosphatidate transport via ABC system (n-C14:0, periplasm) (PA140abcpp)
   ATP [cytosol] + H2O [cytosol] + 1,2-ditetradecanoyl-sn-glycerol 3-phosphate [cytosol] → ADP [cytosol] + H+ [cytosol] + Phosphate [cytosol] + 1,2-ditetradecanoyl-sn-glycerol 3-phosphate [periplasm]
   Genes: WP_022798978.1 or WP_028490755.1

37. Phosphatidate transport via ABC system (n-C14:1, periplasm) (PA141abcpp)
   ATP [cytosol] + H2O [cytosol] + 1,2-ditetradec-7-enoyl-sn-glycerol 3-phosphate [cytosol] → ADP [cytosol] + H+ [cytosol] + Phosphate [cytosol] + 1,2-ditetradec-7-enoyl-sn-glycerol 3-phosphate [periplasm]
   Genes: WP_022798978.1 or WP_028490755.1

38. Phosphatidate transport via ABC system (n-C16:0, periplasm) (PA160abcpp)
   ATP [cytosol] + H2O [cytosol] + 1,2-dihexadecanoyl-sn-glycerol 3-phosphate [cytosol] → ADP [cytosol] + H+ [cytosol] + Phosphate [cytosol] + 1,2-dihexadecanoyl-sn-glycerol 3-phosphate [periplasm]
   Genes: WP_022798978.1 or WP_028490755.1

39. Phosphatidate transport via ABC system (n-C16:1, periplasm) (PA161abcpp)
   ATP [cytosol] + H2O [cytosol] + 1,2-dihexadec-9-enoyl-sn-glycerol 3-phosphate [cytosol] → ADP [cytosol] + H+ [cytosol] + Phosphate [cytosol] + 1,2-dihexadec-9-enoyl-sn-glycerol 3-phosphate [periplasm]
   Genes: WP_022798978.1 or WP_028490755.1

40. Phosphatidate transport via ABC system (n-C18:0, periplasm) (PA180abcpp)
   ATP [cytosol] + H2O [cytosol] + 1,2-dioctadecanoyl-sn-glycerol 3-phosphate [cytosol] → ADP [cytosol] + H+ [cytosol] + Phosphate [cytosol] + 1,2-dioctadecanoyl-sn-glycerol 3-phosphate [periplasm]
   Genes: WP_022798978.1 or WP_028490755.1

41. Phosphatidate transport via ABC system (n-C18:1, periplasm) (PA181abcpp)
   ATP [cytosol] + H2O [cytosol] + 1,2-dioctadec-11-enoyl-sn-glycerol 3-phosphate [cytosol] → ADP [cytosol] + H+ [cytosol] + Phosphate [cytosol] + 1,2-dioctadec-11-enoyl-sn-glycerol 3-phosphate [periplasm]
   Genes: WP_022798978.1 or WP_028490755.1

42. Phenylacetic acid transport via sodium symport MSF (PACt3)
   Sodium [periplasm] + Phenylacetic acid [periplasm] ⇌ Sodium [cytosol] + Phenylacetic acid [cytosol]
   Genes: WP_022798210.1

43. Phosphatidylethanolamine transport via ABC system (n-C12:0, periplasm) (PE120abcpp)
   ATP [cytosol] + H2O [cytosol] + Phosphatidylethanolamine (didodecanoyl, n-C12:0) [cytosol] → ADP [cytosol] + H+ [cytosol] + Phosphate [cytosol] + Phosphatidylethanolamine (didodecanoyl, n-C12:0) [periplasm]
   Genes: WP_022798978.1 or WP_028490755.1

44. Phosphatidylethanolamine transport via ABC system (n-C14:0, periplasm) (PE140abcpp)
   ATP [cytosol] + H2O [cytosol] + Phosphatidylethanolamine (ditetradecanoyl, n-C14:0) [cytosol] → ADP [cytosol] + H+ [cytosol] + Phosphate [cytosol] + Phosphatidylethanolamine (ditetradecanoyl, n-C14:0) [periplasm]
   Genes: WP_022798978.1 or WP_028490755.1

45. Phosphatidylethanolamine transport via ABC system (n-C14:1, periplasm) (PE141abcpp)
   ATP [cytosol] + H2O [cytosol] + Phosphatidylethanolamine (ditetradec-7-enoyl, n-C14:1) [cytosol] → ADP [cytosol] + H+ [cytosol] + Phosphate [cytosol] + Phosphatidylethanolamine (ditetradec-7-enoyl, n-C14:1) [periplasm]
   Genes: WP_022798978.1 or WP_028490755.1

46. Phosphatidylethanolamine transport via ABC system (n-C16:0, periplasm) (PE160abcpp)
   ATP [cytosol] + H2O [cytosol] + Phosphatidylethanolamine (dihexadecanoyl, n-C16:0) [cytosol] → ADP [cytosol] + H+ [cytosol] + Phosphate [cytosol] + Phosphatidylethanolamine (dihexadecanoyl, n-C16:0) [periplasm]
   Genes: WP_022798978.1 or WP_028490755.1

47. Phosphatidylethanolamine transport via ABC system (n-C16:1, periplasm) (PE161abcpp)
   ATP [cytosol] + H2O [cytosol] + Phosphatidylethanolamine (dihexadec-9enoyl, n-C16:1) [cytosol] → ADP [cytosol] + H+ [cytosol] + Phosphate [cytosol] + Phosphatidylethanolamine (dihexadec-9enoyl, n-C16:1) [periplasm]
   Genes: WP_022798978.1 or WP_028490755.1

48. Phosphatidylethanolamine transport via ABC system (n-C18:0, periplasm) (PE180abcpp)
   ATP [cytosol] + H2O [cytosol] + Phosphatidylethanolamine (dioctadecanoyl, n-C18:0) [cytosol] → ADP [cytosol] + H+ [cytosol] + Phosphate [cytosol] + Phosphatidylethanolamine (dioctadecanoyl, n-C18:0) [periplasm]
   Genes: WP_022798978.1 or WP_028490755.1

49. Phosphatidylethanolamine transport via ABC system (n-C18:1, periplasm) (PE181abcpp)
   ATP [cytosol] + H2O [cytosol] + Phosphatidylethanolamine (dioctadec-11-enoyl, n-C18:1) [cytosol] → ADP [cytosol] + H+ [cytosol] + Phosphate [cytosol] + Phosphatidylethanolamine (dioctadec-11-enoyl, n-C18:1) [periplasm]
   Genes: WP_022798978.1 or WP_028490755.1

50. Phosphatidylglycerol transport via ABC system (n-C12:0, periplasm) (PG120abcpp)
   ATP [cytosol] + H2O [cytosol] + Phosphatidylglycerol (didodecanoyl, n-C12:0) [cytosol] → ADP [cytosol] + H+ [cytosol] + Phosphate [cytosol] + Phosphatidylglycerol (didodecanoyl, n-C12:0) [periplasm]
   Genes: WP_022798978.1 or WP_028490755.1

51. Phosphatidylglycerol transport via ABC system (n-C14:0, periplasm) (PG140abcpp)
   ATP [cytosol] + H2O [cytosol] + Phosphatidylglycerol (ditetradecanoyl, n-C14:0) [cytosol] → ADP [cytosol] + H+ [cytosol] + Phosphate [cytosol] + Phosphatidylglycerol (ditetradecanoyl, n-C14:0) [periplasm]
   Genes: WP_022798978.1 or WP_028490755.1

52. Phosphatidylglycerol transport via ABC system (n-C14:1, periplasm) (PG141abcpp)
   ATP [cytosol] + H2O [cytosol] + Phosphatidylglycerol (ditetradec-7-enoyl, n-C14:1) [cytosol] → ADP [cytosol] + H+ [cytosol] + Phosphate [cytosol] + Phosphatidylglycerol (ditetradec-7-enoyl, n-C14:1) [periplasm]
   Genes: WP_022798978.1 or WP_028490755.1

53. Phosphatidylglycerol transport via ABC system (n-C16:0, periplasm) (PG160abcpp)
   ATP [cytosol] + H2O [cytosol] + Phosphatidylglycerol (dihexadecanoyl, n-C16:0) [cytosol] → ADP [cytosol] + H+ [cytosol] + Phosphate [cytosol] + Phosphatidylglycerol (dihexadecanoyl, n-C16:0) [periplasm]
   Genes: WP_022798978.1 or WP_028490755.1

54. Phosphatidylglycerol transport via ABC system (n-C16:1, periplasm) (PG161abcpp)
   ATP [cytosol] + H2O [cytosol] + Phosphatidylglycerol (dihexadec-9-enoyl, n-C16:1) [cytosol] → ADP [cytosol] + H+ [cytosol] + Phosphate [cytosol] + Phosphatidylglycerol (dihexadec-9-enoyl, n-C16:1) [periplasm]
   Genes: WP_022798978.1 or WP_028490755.1

55. Phosphatidylglycerol transport via ABC system (n-C18:0, periplasm) (PG180abcpp)
   ATP [cytosol] + H2O [cytosol] + Phosphatidylglycerol (dioctadecanoyl, n-C18:0) [cytosol] → ADP [cytosol] + H+ [cytosol] + Phosphate [cytosol] + Phosphatidylglycerol (dioctadecanoyl, n-C18:0) [periplasm]
   Genes: WP_022798978.1 or WP_028490755.1

56. Phosphatidylglycerol transport via ABC system (n-C18:1, periplasm) (PG181abcpp)
   ATP [cytosol] + H2O [cytosol] + Phosphatidylglycerol (dioctadec-11-enoyl, n-C18:1) [cytosol] → ADP [cytosol] + H+ [cytosol] + Phosphate [cytosol] + Phosphatidylglycerol (dioctadec-11-enoyl, n-C18:1) [periplasm]
   Genes: WP_022798978.1 or WP_028490755.1

57. Phosphatidylglycerophosphate transport via ABC system (n-C12:0, periplasm) (PGP120abcpp)
   ATP [cytosol] + H2O [cytosol] + Phosphatidylglycerophosphate (didodecanoyl, n-C12:0) [cytosol] → ADP [cytosol] + H+ [cytosol] + Phosphate [cytosol] + Phosphatidylglycerophosphate (didodecanoyl, n-C12:0) [periplasm]
   Genes: WP_022798978.1 or WP_028490755.1

58. Phosphatidylglycerophosphate transport via ABC system (n-C14:0, periplasm) (PGP140abcpp)
   ATP [cytosol] + H2O [cytosol] + Phosphatidylglycerophosphate (ditetradecanoyl, n-C14:0) [cytosol] → ADP [cytosol] + H+ [cytosol] + Phosphate [cytosol] + Phosphatidylglycerophosphate (ditetradecanoyl, n-C14:0) [periplasm]
   Genes: WP_022798978.1 or WP_028490755.1

59. Phosphatidylglycerophosphate transport via ABC system (n-C16:1, periplasm) (PGP161abcpp)
   ATP [cytosol] + H2O [cytosol] + Phosphatidylglycerophosphate (dihexadec-9-enoyl, n-C16:1) [cytosol] → ADP [cytosol] + H+ [cytosol] + Phosphate [cytosol] + Phosphatidylglycerophosphate (dihexadec-9-enoyl, n-C16:1) [periplasm]
   Genes: WP_022798978.1 or WP_028490755.1

60. Phosphatidylglycerophosphate transport via ABC system (n-C18:0, periplasm) (PGP180abcpp)
   ATP [cytosol] + H2O [cytosol] + Phosphatidylglycerophosphate (dioctadecanoyl, n-C18:0) [cytosol] → ADP [cytosol] + H+ [cytosol] + Phosphate [cytosol] + Phosphatidylglycerophosphate (dioctadecanoyl, n-C18:0) [periplasm]
   Genes: WP_022798978.1 or WP_028490755.1

61. Phosphatidylglycerophosphate transport via ABC system (n-C18:1, periplasm) (PGP181abcpp)
   ATP [cytosol] + H2O [cytosol] + Phosphatidylglycerophosphate (dioctadec-11-enoyl, n-C18:1) [cytosol] → ADP [cytosol] + H+ [cytosol] + Phosphate [cytosol] + Phosphatidylglycerophosphate (dioctadec-11-enoyl, n-C18:1) [periplasm]
   Genes: WP_022798978.1 or WP_028490755.1

62. Phosphate transport in via three Na+ symporter (periplasm) (PIt7ipp)
   3 Sodium [periplasm] + Phosphate [periplasm] → 3 Sodium [cytosol] + Phosphate [cytosol]
   Genes: WP_022799027.1

63. Propanal transport via channel (periplasm) (PPALtpp)
   Propanal [cytosol] ⇌ Propanal [periplasm]

64. L-proline transport via ABC system (periplasm) (PROabcpp)
   ATP [cytosol] + H2O [cytosol] + L-Proline [periplasm] → ADP [cytosol] + H+ [cytosol] + Phosphate [cytosol] + L-Proline [cytosol]
   Genes: WP_022797615.1 and WP_022797616.1 and WP_022797617.1 and WP_022797909.1

65. Putrescine transport via ABC system (periplasm) (PTRCabcpp), EC 3.6.3.31
   ATP [cytosol] + H2O [cytosol] + Putrescine [periplasm] → ADP [cytosol] + H+ [cytosol] + Phosphate [cytosol] + Putrescine [cytosol]
   Genes: WP_028490769.1

66. D-ribose transport via ABC system (periplasm) (RIBabcpp), EC 3.6.3.17
   ATP [cytosol] + H2O [cytosol] + D-Ribose [periplasm] → ADP [cytosol] + H+ [cytosol] + Phosphate [cytosol] + D-Ribose [cytosol]
   Genes: WP_022799486.1

67. L-valine transport via ABC system (periplasm) (VALabcpp)
   ATP [cytosol] + H2O [cytosol] + L-Valine [periplasm] → ADP [cytosol] + H+ [cytosol] + Phosphate [cytosol] + L-Valine [cytosol]
   Genes: (WP_022797615.1 and WP_022797616.1 and WP_022797617.1 and WP_022797909.1) or (WP_022798731.1 and WP_022798825.1 and WP_022798985.1 and WP_022798986.1 and WP_022799529.1)